EMBL GEMs Fischerella thermalis PCC 7521: Glyoxylate and dicarboxylate metabolism
Organism: Fischerella thermalis PCC 7521
3 reactions and 6 genes.
The model file names no subsystems; reactions are grouped by the subsystem or pathway that their identifiers have in BiGG, VMH, KEGG or MetaCyc, so a group may be only a fragment of its pathway.

- Formate [cytosol] + 2 Ferricytochrome c6 [periplasm] -> CO2 [cytosol] + H+ [cytosol] + 2 Ferrocytochrome c6 [periplasm]. Formate Dehydrogenase (ferrocytochrome c6) (periplasm), encoded by UYK_RS0105150 [WP_016871041_1].
- Glycolate + O2 -> Glyoxylate + Hydrogen peroxide in the cytosol. Glycolate oxidase (EC 1.1.3.15), encoded by (glcD [WP_009457275_1] and UYK_RS0108425 [WP_009756658_1] and UYK_RS0108430 [WP_016871256_1]) or (UYK_RS0110345 [WP_009459971_1] and UYK_RS0108425 [WP_009756658_1] and UYK_RS0108430 [WP_016871256_1]).
- Glyoxylate + H2O + O2 -> H+ + Hydrogen peroxide + Oxalate in the cytosol. Glyoxylate dehydrogenase (EC 1.2.3.5), encoded by fni [WP_009460078_1].